MapMan bin: RNA processing > organelle machinery > pre-mRNA splicing > plastidial RNA splicing > group-II intron splicing > splicing factor (PBF2)
Species: Olea europaea
Database: MapMan bin assignment (PLAZA 5.0)
Identifier: 16.11.4.1.1.12
Parent bin: RNA processing > organelle machinery > pre-mRNA splicing > plastidial RNA splicing > group-II intron splicing

Genes assigned to this bin (2):
- Oeu028822.1
- Oeu011819.1
